# Helicobacter pylori USU101

Carbohydrate-active enzymes of this genome, by CAZy family (locus or protein name [GenBank protein]).
Taxonomy ID: 210
Lineage: cellular organisms; Bacteria; Pseudomonadati; Campylobacterota; Epsilonproteobacteria; Campylobacterales; Helicobacteraceae; Helicobacter
Glycoside Hydrolases (GH) in 4 proteins; GlycosylTransferases (GT) in 27 proteins; Carbohydrate Esterases (CE) in 1 proteins; Carbohydrate-Binding Modules (CBM) in 1 proteins

GH23
  D8X81_03440 [QDK11147.1]
GH23+CBM50
  D8X81_08275 [QDK11967.1]
GH24
  D8X81_01965 (fragment) [QDK11996.1]
GH33
  D8X81_03100 [QDK11087.1]
GT2
  D8X81_00755 [QDK10671.1]
GT4
  D8X81_05275 [QDK11441.1]
GT8
  D8X81_01045 [QDK10722.1]
  D8X81_01285 (fragment) [QDK10764.1]
  D8X81_08305 [QDK11973.1]
  D8X81_07205 [QDK11775.1]
  D8X81_01280 (fragment) [QDK10763.1]
  D8X81_05650 [QDK11506.1]
GT9
  D8X81_06640 [QDK11677.1]
  D8X81_06105 (WaaF) [QDK11584.1]
  D8X81_01645 (WaaC) [QDK10826.1]
  D8X81_02585 [QDK10994.1]
GT10
  D8X81_05495 [QDK11480.1]
  D8X81_03470 [QDK11153.1]
GT11
  D8X81_00715 [QDK10663.1]
GT19
  D8X81_04545 [QDK11339.1]
GT25
  D8X81_04245 [QDK11282.1]
  D8X81_04355 [QDK11303.1]
GT28
  D8X81_05925 (MurG) [QDK11550.1]
GT30
  D8X81_05015 [QDK11413.1]
GT51
  D8X81_03195 [QDK11105.1]
GT82
  D8X81_01335 [QDK10773.1]
GT119
  D8X81_03935 [QDK12016.1]
  D8X81_08215 [QDK11956.1]
GT121
  D8X81_02330 [QDK10949.1]
GTnc
  D8X81_01900 [QDK10874.1]
  D8X81_06635 [QDK11676.1]
CE11
  D8X81_02265 (LpxC) [QDK10937.1]